Exchange/demand reaction in Neisseria subflava NJ9703
Subsystem of AGORA2 Neisseria subflava NJ9703, a genome-scale metabolic model of Neisseria subflava NJ9703, version 2.01. It holds 144 reactions and 112 genes.
Reactions are grouped by the subsystem they have in other AGORA2 strains.

reaction | equation | compartment | EC | gene rule | PMID
DM_atp_c_: Demand for ATP, Cytosolic | ATP + H2O => ADP + H+ + phosphate | cytoplasm | - | - | -
dreplication: DNA replication | => DNA replication | cytoplasm | - | g.2187.peg.1221 and (g.2187.peg.1873 or g.2187.peg.1401) and g.2187.peg.2214 and unknown gene and g.2187.peg.1564 and (g.2187.peg.728 or g.2187.peg.1016) and unknown gene and g.2187.peg.1167 and g.2187.peg.1779 and g.2187.peg.1284 and g.2187.peg.700 and g.2187.peg.1598 and g.2187.peg.798 and g.2187.peg.27 and g.2187.peg.248 and g.2187.peg.774 and (g.2187.peg.88 or g.2187.peg.190) and unknown genes and g.2187.peg.1098 and g.2187.peg.708 and (g.2187.peg.1181 or g.2187.peg.1046) and (g.2187.peg.977 or g.2187.peg.37) | -
pbiosynthesis: Protein biosynthesis | => Protein biosynthesis | cytoplasm | - | g.2187.peg.1527 and g.2187.peg.750 and (g.2187.peg.319 or g.2187.peg.501) and g.2187.peg.1232 and g.2187.peg.1421 and g.2187.peg.348 and (g.2187.peg.1580 or g.2187.peg.744) and g.2187.peg.640 and g.2187.peg.574 and g.2187.peg.238 and g.2187.peg.1229 and g.2187.peg.1588 and g.2187.peg.822 and g.2187.peg.83 and g.2187.peg.1076 and g.2187.peg.2257 and g.2187.peg.1870 and g.2187.peg.1285 and g.2187.peg.792 and unknown gene and g.2187.peg.646 and g.2187.peg.1619 and g.2187.peg.503 and g.2187.peg.594 and g.2187.peg.1644 and g.2187.peg.548 and g.2187.peg.737 and g.2187.peg.1636 and g.2187.peg.2021 and g.2187.peg.1234 and g.2187.peg.315 and g.2187.peg.2183 and g.2187.peg.188 and (g.2187.peg.372 or g.2187.peg.1400) and g.2187.peg.781 and g.2187.peg.729 and g.2187.peg.369 and g.2187.peg.430 and g.2187.peg.139 and unknown gene and g.2187.peg.979 and g.2187.peg.635 and g.2187.peg.33 and g.2187.peg.614 and g.2187.peg.71 and g.2187.peg.1333 and g.2187.peg.1206 and g.2187.peg.177 and g.2187.peg.1972 and g.2187.peg.157 and g.2187.peg.2035 and g.2187.peg.2277 and g.2187.peg.1654 and g.2187.peg.1997 and g.2187.peg.1089 and g.2187.peg.1155 and g.2187.peg.275 and g.2187.peg.1697 and g.2187.peg.717 and g.2187.peg.584 and g.2187.peg.1485 and g.2187.peg.1104 and g.2187.peg.156 and g.2187.peg.391 and g.2187.peg.605 and g.2187.peg.151 and g.2187.peg.1900 and g.2187.peg.950 and g.2187.peg.449 and g.2187.peg.1597 and g.2187.peg.671 and g.2187.peg.1755 and g.2187.peg.1233 and g.2187.peg.2234 and g.2187.peg.267 and g.2187.peg.1313 and g.2187.peg.1493 | -
rtranscription: RNA transcription | => RNA transcription | cytoplasm | - | g.2187.peg.1761 and g.2187.peg.825 and g.2187.peg.1010 and g.2187.peg.374 and unknown gene and g.2187.peg.1594 and g.2187.peg.2024 and unknown gene and g.2187.peg.2245 and unknown gene and g.2187.peg.1576 and g.2187.peg.801 and g.2187.peg.559 | -
Boundary reactions, cytoplasm, leaves the system: 4-Hydroxy-benzyl alcohol; 5-deoxyribose; 5-Methylthio-D-ribose; S-Adenosyl-4-methylthio-2-oxobutanoate; Sodium; Biotin; 5-Deoxyadenosine; L-homocysteine; KDO(2)-lipid IV(A) with laurate; [ThiS protein].
Boundary reactions, cytoplasm, both ways: 4,5-dihydroxy-2,3-pentanedione; Produced biomass; Sulfur; Thiocarboxy-[ThiS protein].
Boundary reactions, extracellular, both ways: 2-Demethylmenaquinone 8; L-dopa; 5-hydroxy-L-tryptophan; 7-Aminoclonazepam; Acetate; Acetaldehyde; N-acetyl-D-glucosamine; 2-Oxoglutarate; L-alanine; L-alanyl-L-aspartate; L-alanyl-L-glutamine; L-alanyl-L-glutamate; L-alanylglycine; L-alanyl-L-histidine; L-alanyl-L-leucine; L-alanyl-L-threonine; 7-Amino Nitrozepam; Arbutin; L-arginine; L-asparagine; L-aspartate; calcium(2+); Cadmium; L-cysteinylglycine; Chloramphenicol; Choline; Citrate; Chloride; Carbon dioxide; Co2+; cytosine; Cu2+; Clonazepam; Dopamine; Ethanol; Fe2+; Fe3+; Formate; D-Fructose; Fumarate; D-Galactose; galactitol; D-Glucosamine; D-glucose; L-glutamine; L-glutamate; Glycine; Glycyl-L-asparagine; Glycyl-L-aspartate; Glycerol; glycolate; Gly-Cys; Glycyl-L-glutamine; Glycyl-L-glutamate; Glycylleucine; Glycyl-L-methionine; Glycylphenylalanine; Glycylproline; Glycyl-L-tyrosine; Guanine; proton; Water; Hexadecanoate (n-C16:0); Hypoxanthine; L-isoleucine; potassium; D-lactate; L-lactate; L-leucine; L-malate; Maltose; D-Mannose; methanol; D-Methionine; L-methionine; L-methionyl-L-alanine; L-Methionine Sulfoxide; magnesium; Mn2+; D-Mannitol; Menaquinone 8; Nitrogen; Nitrous oxide; Sodium; Nicotinate; Nitrosochloramphenicol; Ammonium; Nitric oxide; Nitrate; Nitrazepam, Benzalin, Neozepam; O2; octadecanoate (n-C18:0); Ornithine; oxalate(2-); L-phenylalanine; Protoheme; hydrogenphosphate; Pimelate; (R)-Pantothenate; Propionate; Diphosphate; L-proline; Putrescine; Pyridoxamine; Pyridoxal; Pyridoxine; Ubiquinone-8; Salicin; D-glucitol; Siroheme; sulfate; Spermidine; Serotonin; Succinate; Sucrose; Taurine; Thiamin; Trehalose; L-tryptophan; Tryptamine; thiosulfate(2-); tetradecanoate (n-C14:0); uracil; L-valine; Xanthine; Zinc.